# Trpv2
Organism: Mus musculus (translated from human by orthology)
Evidence: text mining, prediction, high-throughput screens or automatic expansion of pathway diagrams; not curated as such by hand
Identifier: Q9WTR1
Protein name: Transient receptor potential cation channel subfamily V member 2

Text-mined or predicted regulation:
1. Transcription factors without a cited paper, each regulates transcription of Trpv2: Cebpa, Ctcf, Fos, Gata2, Gata3, Hnf4a, Mitf, Stat1, Tfap2c [PAZAR, DoRothEA confidence D]; Ebf1 [ENCODE-proximal]; Ets1 [ARACNe-GTEx, PAZAR, DoRothEA confidence D]; Mynn, Znf207 [ReMap, DoRothEA confidence D]